MapMan bin: RNA processing > organelle machinery > RNA modification > C-to-U RNA editing > PPR-type RNA editing factor activities > RNA editing factor (MEF1)
Species: Setaria italica
Database: MapMan bin assignment (PLAZA 5.0)
Identifier: 16.11.3.3.4.3
Parent bin: RNA processing > organelle machinery > RNA modification > C-to-U RNA editing > PPR-type RNA editing factor activities

Genes assigned to this bin (1):
- Seita.5G245900
